Pyridoxal 5'-phosphate salvage in Pseudomonas reidholzensis

Class: Cofactor metabolism. Proteins placed by automatic annotation (unreviewed entries).

Sub-pathway: pyridoxal 5'-phosphate from pyridoxal
Step 1 of 1: pyridoxal kinase (EC 2.7.1.35). Genes: pdxY (CCOS865_00159, A0A383RNJ8)
  pyridoxal + ATP = pyridoxal 5'-phosphate + ADP + H(+) [RHEA:10224]

Sub-pathway: pyridoxal 5'-phosphate from pyridoxine 5'-phosphate
Step 1 of 1: pyridoxal 5'-phosphate synthase (EC 1.4.3.5). Genes: pdxH (CCOS865_01397, A0A383RQ00)
  pyridoxine 5'-phosphate + O2 = pyridoxal 5'-phosphate + H2O2 [RHEA:15149]
  pyridoxamine 5'-phosphate + O2 + H2O = pyridoxal 5'-phosphate + H2O2 + NH4(+) [RHEA:15817]
